Regulon: MYB108 targets
Species: Arabidopsis thaliana
Database: PlantRegMap
Transcription factor gene: AT3G06490
Family: MYB
Product: myb domain protein 108
Method: promoter scan with the factor's binding motif, no further support

Genes with the motif in their promoter (453):
AAE12, ABA2, ACA9, ACP1, ACT7, ACX6, ADA2A, ADCL, AIP2, APC4, APY2, ARP6, ARR7, AT1G02074, AT1G02160, AT1G11590, AT1G14688, AT1G16500, AT1G16570, AT1G17570, AT1G17910, AT1G17960, AT1G18050, AT1G18560, AT1G19290,
AT1G19550, AT1G20540, AT1G20967, AT1G23450, AT1G23650, AT1G25370, AT1G27565, AT1G27750, AT1G29240, AT1G29460, AT1G29465, AT1G29500, AT1G29640, AT1G30590, AT1G32190, AT1G32730, AT1G32928, AT1G32975, AT1G33780, AT1G34010, AT1G34418, AT1G34575, AT1G35220, AT1G35333, AT1G35630,
AT1G36280, AT1G42440, AT1G45110, AT1G47395, AT1G48390, AT1G48400, AT1G48570, AT1G50270, AT1G50570, AT1G50690, AT1G50730, AT1G51540, AT1G51810, AT1G52620, AT1G52905, AT1G53550, AT1G54920, AT1G59453, AT1G60783, AT1G61353, AT1G62421, AT1G62680, AT1G62770, AT1G63110, AT1G63535,
AT1G64330, AT1G64680, AT1G66360, AT1G66660, AT1G66830, AT1G68660, AT1G70160, AT1G71690, AT1G72530, AT1G72820, AT1G72855, AT1G72960, AT1G73940, AT1G76230, AT1G76330, AT1G76550, AT1G76770, AT1G78890, AT1G79640, AT1G80230, AT1G80540, AT2G01330, AT2G03110, AT2G03460, AT2G03560,
AT2G05220, AT2G05645, AT2G05812, AT2G14460, AT2G14860, AT2G14870, AT2G15690, AT2G15860, AT2G15980, AT2G16019, AT2G16020, AT2G16668, AT2G16870, AT2G16930, AT2G18210, AT2G18630, AT2G18940, AT2G19146, AT2G19230, AT2G19385, AT2G19893, AT2G21385, AT2G25625, AT2G30120, AT2G30680,
AT2G31140, AT2G31751, AT2G32160, AT2G38905, AT2G39280, AT2G39490, AT2G39500, AT2G40085, AT2G40095, AT2G41150, AT2G41415, AT2G42005, AT2G46230, AT2G46550, AT2G47640, AT3G01380, AT3G04220, AT3G07750, AT3G09450, AT3G09620, AT3G10030, AT3G10040, AT3G10880, AT3G11320, AT3G11591,
AT3G13062, AT3G14830, AT3G16010, AT3G17570, AT3G19810, AT3G21340, AT3G23750, AT3G23860, AT3G25130, AT3G25480, AT3G25577, AT3G26630, AT3G26730, AT3G27980, AT3G28420, AT3G28600, AT3G28620, AT3G28956, AT3G28958, AT3G29000, AT3G30370, AT3G32896, AT3G32905, AT3G43280, AT3G43290,
AT3G43400, AT3G43722, AT3G44006, AT3G45230, AT3G46150, AT3G47120, AT3G48970, AT3G49790, AT3G50210, AT3G50860, AT3G51915, AT3G52330, AT3G53065, AT3G53080, AT3G53370, AT3G53890, AT3G57790, AT3G59170, AT3G62850, AT4G01335, AT4G02200, AT4G02940, AT4G03030, AT4G03723, AT4G03930,
AT4G04370, AT4G04614, AT4G08530, AT4G10030, AT4G10925, AT4G11380, AT4G11393, AT4G12650, AT4G12930, AT4G12940, AT4G13320, AT4G13500, AT4G13860, AT4G14780, AT4G15960, AT4G17680, AT4G20300, AT4G21323, AT4G21520, AT4G21630, AT4G22240, AT4G23350, AT4G25930, AT4G26240, AT4G27290,
AT4G29990, AT4G31351, AT4G31354, AT4G31355, AT4G31398, AT4G31930, AT4G32560, AT4G33910, AT4G35810, AT4G36420, AT4G36960, AT4G38932, AT4G38940, AT4G39040, AT5G01881, AT5G05820, AT5G06165, AT5G07640, AT5G08055, AT5G08075, AT5G09280, AT5G10525, AT5G11570, AT5G11580, AT5G13070,
AT5G13950, AT5G15200, AT5G15220, AT5G15550, AT5G17010, AT5G17650, AT5G18760, AT5G18770, AT5G19210, AT5G21070, AT5G23130, AT5G25265, AT5G27970, AT5G28780, AT5G28781, AT5G29070, AT5G35100, AT5G35200, AT5G35760, AT5G35930, AT5G36730, AT5G36820, AT5G40810, AT5G40855, AT5G41490,
AT5G41690, AT5G42203, AT5G42450, AT5G43210, AT5G47890, AT5G48530, AT5G50000, AT5G50100, AT5G51140, AT5G51510, AT5G51730, AT5G51840, AT5G52580, AT5G54531, AT5G54700, AT5G55320, AT5G56160, AT5G56350, AT5G56400, AT5G56570, AT5G56850, AT5G57860, AT5G57910, AT5G60142, AT5G60150,
AT5G61300, AT5G61550, AT5G63190, AT5G63250, AT5G64650, AT5G64830, AT5G65290, AT5G65760, AT5G65880, ATCES1, ATCG00960, ATCG01170, ATG2, ATG8C, ATL2, ATPXG2, BASS2, CAD2, CALS5, CAX9, CBL1, CEL5, CIPK23, ckl5, CLPP6,
COBL5, CRK1, CSTF77, CYCA3;3, CYP705A15, CYP71A28, CYP81D5, CYP83A1, CYP86A1, CYP96A11, DEG15, DIN4, DRT101, EDA25, emb1273, emb2191, EMB2763, ERF1-1, FIM1, FLOT1, GCS1, GLOX1, HAG2, HB27, HBP5,
HCEF1, HIS1-3, HMG2, HON4, HSFA7A, HSK, HSP60-2, IMPL2, IRX3, JAZ1, LAC12, LAP1, LCR61, LEA7, LLG1, LPA66, LPR1, LST8-1, LWD2, MAB1, MBD02, MC6, MEF21, MES8, Mfl1,
MFP1, MIR161, MIR853, MLP423, MOL1, MPK11, MRH2, MSH4, NAC041, NCLPP7, NF-YC9, NFD2, NFD4, NPC2, NRPB1, NRT2.3, NRT2.6, NTMC2T5.1, PAI2, PAL2, PAO5, PBS3, PDS3, PEPR2, PEX3-1,
PGN, PGP1, PGR5, PGSIP5, PME7, POD1, PS1, PSK6, PTAC3, PUP8, PUT1, QUA3, RAN-1, REV7, RHF1A, RPA2, RPL21C, RR12, RST1, RSY3, SCAMP2, SDHAF2, SEP1, SGR4, SIS,
SKIP3, smB, SPL7, SPP, SQD1, SRO3, SYP132, SYP42, SYTD, TBL38, TED7, TH1, Toc90, TPR2, TRY, TT2, TY1, ULP1D, UMAMIT1, UMAMIT2, UTR6, VPS54, VSP1, WPP2, WRKY71,
XTH2, XTH33, YUC9
